A KEGG organism pathway
Organism: Luteimonas granuli (Prokaryotes > Bacteria > other Gammaproteobacteria > Luteimonas)
The steps and any description are KEGG's general ones. This genome's genes are matched to them by orthology.
Only part of this genome's gene assignments is listed here.

Reactions
Phenylpyruvate => 2-Hydroxyphenylacetate. Phenylpyruvate + Oxygen <=> 2-Hydroxyphenylacetate + CO2 (R01372, EC 1.13.11.27). Catalysed by 4-hydroxyphenylpyruvate dioxygenase: hppD (FPZ22_09055).

This pathway is Phenylalanine metabolism - Luteimonas granuli.
KEGG pathway lug00360
Class: Metabolism > Amino acid metabolism
